Ribosome 30S subunit in Lysobacter enzymogenes M497-1

Genome GCF_002355975.1 (Gammaproteobacteria); 21 of 21 orthologous groups present.

- RpsA, Ribosomal protein S1 (COG0539): LEN_RS10410 (WP_074869346.1, 562 aa)
- RpsB, Ribosomal protein S2 (COG0052): LEN_RS08605 (WP_096377407.1, 280 aa)
- RpsC, Ribosomal protein S3 (COG0092): LEN_RS06655 (WP_074872138.1, 253 aa)
- RpsD, Ribosomal protein S4 or related protein (COG0522): LEN_RS06740 (WP_074872160.1, 209 aa)
- RpsE, Ribosomal protein S5 (COG0098): LEN_RS06710 (WP_074872151.1, 179 aa)
- RpsF, Ribosomal protein S6 (COG0360): LEN_RS11820 (WP_074870147.1, 142 aa)
- RpsG, Ribosomal protein S7 (COG0049): LEN_RS06605 (WP_074873725.1, 155 aa)
- RpsH, Ribosomal protein S8 (COG0096): LEN_RS06695 (WP_040390006.1, 132 aa)
- RpsI, Ribosomal protein S9 (COG0103): LEN_RS04585 (WP_074862338.1, 130 aa)
- RpsJ, Ribosomal protein S10 (COG0051): LEN_RS06620 (WP_022968186.1, 103 aa)
- RpsK, Ribosomal protein S11 (COG0100): LEN_RS06735 (WP_057948535.1, 130 aa)
- RpsL, Ribosomal protein S12 (COG0048): LEN_RS06600 (WP_064746583.1, 124 aa)
- RpsM, Ribosomal protein S13 (COG0099): LEN_RS06730 (WP_074872158.1, 118 aa)
- RpsN, Ribosomal protein S14 (COG0199): LEN_RS06690 (WP_074872145.1, 101 aa)
- RpsO, Ribosomal protein S15P/S13E (COG0184): LEN_RS14120 (WP_074866877.1, 86 aa)
- RpsP, Ribosomal protein S16 (COG0228): LEN_RS09000 (WP_074866406.1, 85 aa)
- RpsQ, Ribosomal protein S17 (COG0186): LEN_RS06670 (WP_074872142.1, 89 aa)
- RpsR, Ribosomal protein S18 (COG0238): LEN_RS11825 (WP_031372470.1, 76 aa)
- RpsS, Ribosomal protein S19 (COG0185): LEN_RS06645 (WP_031373832.1, 89 aa)
- RpsT, Ribosomal protein S20 (COG0268): LEN_RS08860 (WP_074866324.1, 90 aa)
- RpsU, Ribosomal protein S21 (COG0828): LEN_RS22910 (WP_031371286.1, 71 aa)
